Arginine biosynthesis - Komagataeibacter saccharivorans
KEGG pathway ksc00220
Organism: Komagataeibacter saccharivorans (Prokaryotes > Bacteria > Alphaproteobacteria > Komagataeibacter)
Genes are placed on KEGG's reference pathway by orthology. The organism may not use every step.
Class: Metabolism > Amino acid metabolism

[Ornithine biosynthesis, glutamate => ornithine (module M00028, complete in this genome)]
1) L-Glutamate => N-Acetyl-L-glutamate. Acetyl-CoA + L-Glutamate <=> CoA + N-Acetyl-L-glutamate (R00259, EC 2.3.1.1). Catalysed by glutamate N-acetyltransferase / amino-acid N-acetyltransferase: argJ (CD178_01438).
2) N-Acetyl-L-glutamate => N-Acetyl-L-glutamate 5-phosphate. ATP + N-Acetyl-L-glutamate <=> ADP + N-Acetyl-L-glutamate 5-phosphate (R02649, EC 2.7.2.8). Catalysed by acetylglutamate kinase: argB (CD178_00480).
3) N-Acetyl-L-glutamate 5-phosphate => N-Acetyl-L-glutamate 5-semialdehyde. N-Acetyl-L-glutamate 5-semialdehyde + Orthophosphate + NADP+ <=> N-Acetyl-L-glutamate 5-phosphate + NADPH + H+ (R03443, EC 1.2.1.38). Catalysed by N-acetyl-gamma-glutamyl-phosphate reductase: argC (CD178_00581).
4) N-Acetyl-L-glutamate 5-semialdehyde => N-Acetylornithine. N-Acetylornithine + 2-Oxoglutarate <=> N-Acetyl-L-glutamate 5-semialdehyde + L-Glutamate (R02283, EC 2.6.1.11). Catalysed by acetylornithine/N-succinyldiaminopimelate aminotransferase: aruC (CD178_01591).
5) N-Acetylornithine => L-Ornithine. N-Acetylornithine + H2O <=> Acetate + L-Ornithine (R00669, EC 3.5.1.16). Catalysed by acetylornithine deacetylase: argE_2 (CD178_01480). Alternatively: N-Acetylornithine + L-Glutamate <=> L-Ornithine + N-Acetyl-L-glutamate (R02282, EC 2.3.1.35). Catalysed by glutamate N-acetyltransferase / amino-acid N-acetyltransferase: argJ.

[Arginine biosynthesis, ornithine => arginine (module M00844, complete in this genome)]
1) Carbamoyl phosphate + L-Ornithine => L-Citrulline. Carbamoyl phosphate + L-Ornithine <=> Orthophosphate + L-Citrulline (R01398, EC 2.1.3.3). Catalysed by ornithine carbamoyltransferase: argF (CD178_01590).
2) L-Citrulline + L-Aspartate => N-(L-Arginino)succinate. ATP + L-Citrulline + L-Aspartate <=> AMP + Diphosphate + N-(L-Arginino)succinate (R01954, EC 6.3.4.5). Catalysed by argininosuccinate synthase: argG (CD178_02283).
3) N-(L-Arginino)succinate => L-Arginine + Fumarate. N-(L-Arginino)succinate <=> Fumarate + L-Arginine (R01086, EC 4.3.2.1). Catalysed by argininosuccinate lyase: argH1 (CD178_00178).

[Ornithine-ammonia cycle (module M00978, partly present)]
1) Ammonia => L-Glutamine. ATP + L-Glutamate + Ammonia <=> ADP + Orthophosphate + L-Glutamine (R00253, EC 6.3.1.2). Catalysed by glutamine synthetase: glnA (CD178_00801), glnT (CD178_01529).
2) L-Glutamine => Carbamoyl phosphate. 2 ATP + L-Glutamine + HCO3- + H2O <=> 2 ADP + Orthophosphate + L-Glutamate + Carbamoyl phosphate (R00575, EC 6.3.5.5). Catalysed by carbamoyl-phosphate synthase large subunit: carB (CD178_01889); carbamoyl-phosphate synthase small subunit: carA (CD178_01890).
3) Carbamoyl phosphate => L-Citrulline. Reaction R01398 (argF), as in step 1 of module M00844.
4) L-Citrulline => N-(L-Arginino)succinate. Reaction R01954 (argG), as in step 2 of module M00844.
5) N-(L-Arginino)succinate => L-Arginine. Reaction R01086 (argH1), as in step 3 of module M00844.
6) L-Arginine => CO2 + Ammonia. Reaction R13308. No gene is listed for this step.

[Further reactions]
- N-Acetyl-L-citrulline => L-Citrulline. N-Acetyl-L-citrulline + H2O <=> Acetate + L-Citrulline (R09107, EC 3.5.1.16). Catalysed by acetylornithine deacetylase: argE_2.
- L-Glutamine => Ammonia. L-Glutamine + H2O <=> L-Glutamate + Ammonia (R00256, EC 3.5.1.2, 6.3.5.5). Catalysed by carbamoyl-phosphate synthase large subunit: carB; carbamoyl-phosphate synthase small subunit: carA; phosphoribosylformylglycinamidine synthase subunit PurQ / glutaminase: purQ (CD178_02201).
- Urea => Ammonia + HCO3-. Urea + 2 H2O <=> HCO3- + 2 Ammonia (R13420, EC 3.5.1.5). Catalysed by urease subunit alpha: ureC1_2 (CD178_03548); urease subunit beta: ureB1 (CD178_03546); urease subunit gamma: ureA (CD178_03545).
- 2-Oxoglutarate => L-Glutamate. L-Aspartate + 2-Oxoglutarate <=> Oxaloacetate + L-Glutamate (R00355, EC 2.6.1.1). Catalysed by aspartate aminotransferase: CD178_00241, CD178_00271, CD178_01943, CD178_01944, aruH (CD178_02465), CD178_02854.

[Modules complete in this genome]
- Ornithine biosynthesis, glutamate => ornithine (M00028)
- Arginine biosynthesis, ornithine => arginine (M00844)
